MapMan bin: Multi-process regulation > phosphatidylinositol and inositol phosphate system > biosynthesis > myo-inositol-1-phosphate synthase (MIPS)
Species: Arabidopsis thaliana
Database: MapMan bin assignment (MapMan store resource 532)
Identifier: 27.6.1.3
Parent bin: Multi-process regulation > phosphatidylinositol and inositol phosphate system > biosynthesis

Genes assigned to this bin (3):
- MIPS1 (myo-inositol-1-phosphate synthase 1)
- MIPS2 (myo-inositol-1-phosphate synthase 2)
- MIPS3 (myo-inositol-1-phosphate synthase 3)
